A KEGG organism pathway
Organism: Shewanella piezotolerans (Prokaryotes > Bacteria > other Gammaproteobacteria > Shewanella)
Projected from a reference pathway through KEGG orthologs, so not all of it need apply to this organism.

Reaction sequence 1
1) IMP => Xanthosine 5'-phosphate. IMP + NAD+ + H2O <=> Xanthosine 5'-phosphate + NADH + H+ (R01130, EC 1.1.1.205). Catalysed by IMP dehydrogenase: swp_1463.
2) Xanthosine 5'-phosphate => GMP. ATP + Xanthosine 5'-phosphate + Ammonia <=> AMP + Diphosphate + GMP (R01230, EC 6.3.5.2). Catalysed by GMP synthase (glutamine-hydrolysing): swp_1464. Alternatively: ATP + Xanthosine 5'-phosphate + L-Glutamine + H2O <=> AMP + Diphosphate + GMP + L-Glutamate (R01231, EC 6.3.5.2). Catalysed by GMP synthase (glutamine-hydrolysing): swp_1464.
3) GMP <=> GDP. ATP + GMP <=> ADP + GDP (R00332, EC 2.7.4.8). Catalysed by guanylate kinase: swp_0321.
4) GDP <=> GTP. ATP + GDP <=> ADP + GTP (R00330, EC 2.7.4.6). Catalysed by nucleoside-diphosphate kinase: swp_1704.

Reaction sequence 2
1) IMP => N6-(1,2-Dicarboxyethyl)-AMP. GTP + IMP + L-Aspartate <=> GDP + Orthophosphate + N6-(1,2-Dicarboxyethyl)-AMP (R01135, EC 6.3.4.4). Catalysed by adenylosuccinate synthase: swp_0704.
2) N6-(1,2-Dicarboxyethyl)-AMP => AMP. N6-(1,2-Dicarboxyethyl)-AMP <=> Fumarate + AMP (R01083, EC 4.3.2.2). Catalysed by adenylosuccinate lyase: swp_1861.
3) AMP <=> ADP. ATP + AMP <=> 2 ADP (R00127, EC 2.7.4.3). Catalysed by adenylate kinase: swp_1735.
4) ADP <=> ATP. ATP + NDP <=> ADP + Nucleoside triphosphate (R00331, EC 2.7.4.6). Catalysed by nucleoside-diphosphate kinase: swp_1704.

Reaction sequence 3
1) ADP => dADP. dADP + Thioredoxin disulfide + H2O <=> Thioredoxin + ADP (R02017, EC 1.17.4.1). Catalysed by ribonucleoside-diphosphate reductase alpha chain: swp_2478; ribonucleoside-diphosphate reductase beta chain: swp_2476.
2) dADP <=> dATP. ATP + dADP <=> ADP + dATP (R01137, EC 2.7.4.6). Catalysed by nucleoside-diphosphate kinase: swp_1704.
3) New starting compound: GDP => dGDP. dGDP + Thioredoxin disulfide + H2O <=> GDP + Thioredoxin (R02019, EC 1.17.4.1). Catalysed by ribonucleoside-diphosphate reductase alpha chain: swp_2478; ribonucleoside-diphosphate reductase beta chain: swp_2476.
4) dGDP <=> dGTP. ATP + dGDP <=> ADP + dGTP (R01857, EC 2.7.4.6). Catalysed by nucleoside-diphosphate kinase: swp_1704.
5) New starting compound: CDP => dCDP. dCDP + Thioredoxin disulfide + H2O <=> Thioredoxin + CDP (R02024, EC 1.17.4.1). Catalysed by ribonucleoside-diphosphate reductase alpha chain: swp_2478; ribonucleoside-diphosphate reductase beta chain: swp_2476.
6) dCDP => dCTP. ATP + dCDP <=> ADP + dCTP (R02326, EC 2.7.4.6). Catalysed by nucleoside-diphosphate kinase: swp_1704.
7) New starting compound: UDP => dUDP. dUDP + Thioredoxin disulfide + H2O <=> Thioredoxin + UDP (R02018, EC 1.17.4.1). Catalysed by ribonucleoside-diphosphate reductase alpha chain: swp_2478; ribonucleoside-diphosphate reductase beta chain: swp_2476.
8) dUDP => dUTP. ATP + dUDP <=> ADP + dUTP (R02331, EC 2.7.4.6). Catalysed by nucleoside-diphosphate kinase: swp_1704.

Reaction sequence 4 (genes listed for only part of it)
1) 5-Phospho-alpha-D-ribose 1-diphosphate + L-Glutamine => 5-Phosphoribosylamine. 5-Phosphoribosylamine + Diphosphate + L-Glutamate <=> L-Glutamine + 5-Phospho-alpha-D-ribose 1-diphosphate + H2O (R01072, EC 2.4.2.14). Catalysed by amidophosphoribosyltransferase: swp_3112.
2) 5-Phosphoribosylamine => 5'-Phosphoribosylglycinamide. ATP + 5-Phosphoribosylamine + Glycine <=> ADP + Orthophosphate + 5'-Phosphoribosylglycinamide (R04144, EC 6.3.4.13). Catalysed by phosphoribosylamine---glycine ligase: swp_4725.
3) 5'-Phosphoribosylglycinamide => 5'-Phosphoribosyl-N-formylglycinamide. 10-Formyltetrahydrofolate + 5'-Phosphoribosylglycinamide <=> Tetrahydrofolate + 5'-Phosphoribosyl-N-formylglycinamide (R04325, EC 2.1.2.2). Catalysed by phosphoribosylglycinamide formyltransferase 1: swp_1817. Alternatively: Formate + ATP + 5'-Phosphoribosylglycinamide <=> ADP + Orthophosphate + 5'-Phosphoribosyl-N-formylglycinamide (R06974, EC 6.3.1.21). Catalysed by phosphoribosylglycinamide formyltransferase 2: swp_4077.
4) 5'-Phosphoribosyl-N-formylglycinamide => 2-(Formamido)-N1-(5'-phosphoribosyl)acetamidine. ATP + 5'-Phosphoribosyl-N-formylglycinamide + L-Glutamine + H2O <=> ADP + Orthophosphate + 2-(Formamido)-N1-(5'-phosphoribosyl)acetamidine + L-Glutamate (R04463, EC 6.3.5.3). Catalysed by phosphoribosylformylglycinamidine synthase: swp_1467.
5) 2-(Formamido)-N1-(5'-phosphoribosyl)acetamidine => Aminoimidazole ribotide. ATP + 2-(Formamido)-N1-(5'-phosphoribosyl)acetamidine <=> ADP + Orthophosphate + Aminoimidazole ribotide (R04208, EC 6.3.3.1). Catalysed by phosphoribosylformylglycinamidine cyclo-ligase: swp_1818.
6) Aminoimidazole ribotide => 5-Carboxyamino-1-(5-phospho-D-ribosyl)imidazole. Reaction R07404. No gene is listed for this step.
7) 5-Carboxyamino-1-(5-phospho-D-ribosyl)imidazole <=> 1-(5-Phospho-D-ribosyl)-5-amino-4-imidazolecarboxylate (R07405, EC 5.4.99.18). Catalysed by 5-(carboxyamino)imidazole ribonucleotide mutase: swp_1396.
8) 1-(5-Phospho-D-ribosyl)-5-amino-4-imidazolecarboxylate <=> 1-(5'-Phosphoribosyl)-5-amino-4-(N-succinocarboxamide)-imidazole. ATP + 1-(5-Phospho-D-ribosyl)-5-amino-4-imidazolecarboxylate + L-Aspartate <=> ADP + Orthophosphate + 1-(5'-Phosphoribosyl)-5-amino-4-(N-succinocarboxamide)-imidazole (R04591, EC 6.3.2.6). Catalysed by phosphoribosylaminoimidazole-succinocarboxamide synthase: swp_3011.
9) 1-(5'-Phosphoribosyl)-5-amino-4-(N-succinocarboxamide)-imidazole <=> 1-(5'-Phosphoribosyl)-5-amino-4-imidazolecarboxamide. 1-(5'-Phosphoribosyl)-5-amino-4-(N-succinocarboxamide)-imidazole <=> Fumarate + 1-(5'-Phosphoribosyl)-5-amino-4-imidazolecarboxamide (R04559, EC 4.3.2.2). Catalysed by adenylosuccinate lyase: swp_1861.
10) 1-(5'-Phosphoribosyl)-5-amino-4-imidazolecarboxamide => 1-(5'-Phosphoribosyl)-5-formamido-4-imidazolecarboxamide. 10-Formyltetrahydrofolate + 1-(5'-Phosphoribosyl)-5-amino-4-imidazolecarboxamide <=> Tetrahydrofolate + 1-(5'-Phosphoribosyl)-5-formamido-4-imidazolecarboxamide (R04560, EC 2.1.2.3). Catalysed by phosphoribosylaminoimidazolecarboxamide formyltransferase / IMP cyclohydrolase: swp_4724.
11) 1-(5'-Phosphoribosyl)-5-formamido-4-imidazolecarboxamide <=> IMP. IMP + H2O <=> 1-(5'-Phosphoribosyl)-5-formamido-4-imidazolecarboxamide (R01127, EC 3.5.4.10). Catalysed by phosphoribosylaminoimidazolecarboxamide formyltransferase / IMP cyclohydrolase: swp_4724.

Reaction sequence 5 (genes listed for only part of it)
1) AMP => IMP. Reaction R00181. No gene is listed for this step.
2) IMP => Inosine. IMP + H2O <=> Inosine + Orthophosphate (R01126, EC 3.1.3.5, 3.1.3.-). Catalysed by 5'-nucleotidase: swp_1445, swp_2520; 5'/3'-nucleotidase: swp_1361; 5'-nucleotidase / UDP-sugar diphosphatase: swp_2845, swp_4438; GMP/IMP 5'-nucleotidase: swp_0198.
3) From the substrate of step 1: AMP => Adenosine. AMP + H2O <=> Adenosine + Orthophosphate (R00183, EC 3.1.3.5). Catalysed by 5'-nucleotidase: swp_1445, swp_2520; 5'/3'-nucleotidase: swp_1361; 5'-nucleotidase / UDP-sugar diphosphatase: swp_2845, swp_4438.
4) Adenosine => Inosine. Adenosine + H2O <=> Inosine + Ammonia (R01560, EC 3.5.4.4). Catalysed by adenosine deaminase: swp_4887; purine-nucleoside/S-methyl-5'-thioadenosine phosphorylase / adenosine deaminase: swp_3939.
5) Inosine <=> Hypoxanthine. Inosine + Orthophosphate <=> Hypoxanthine + alpha-D-Ribose 1-phosphate (R01863, EC 2.4.2.1). Catalysed by purine-nucleoside phosphorylase: swp_0461, swp_1232, swp_4435; purine-nucleoside/S-methyl-5'-thioadenosine phosphorylase / adenosine deaminase: swp_3939.
6) Hypoxanthine => Xanthine. Reaction R01768 or R01769. No gene is listed for this step.
7) Xanthine => Urate. Reaction R02103 or R02107. No gene is listed for this step.

Reaction sequence 6 (genes listed for only part of it)
1) GMP => Guanosine. GMP + H2O <=> Guanosine + Orthophosphate (R01227, EC 3.1.3.5, 3.1.3.-). Catalysed by 5'-nucleotidase: swp_1445, swp_2520; 5'/3'-nucleotidase: swp_1361; 5'-nucleotidase / UDP-sugar diphosphatase: swp_2845, swp_4438; GMP/IMP 5'-nucleotidase: swp_0198.
2) Guanosine <=> Guanine. Guanosine + Orthophosphate <=> Guanine + alpha-D-Ribose 1-phosphate (R02147, EC 2.4.2.1). Catalysed by purine-nucleoside phosphorylase: swp_0461, swp_1232, swp_4435; purine-nucleoside/S-methyl-5'-thioadenosine phosphorylase / adenosine deaminase: swp_3939.
3) Guanine => Xanthine. Reaction R01676. No gene is listed for this step.
4) Xanthine => Urate. Reaction R02103 or R02107. No gene is listed for this step.

Further reactions
- D-Ribose 5-phosphate => 5-Phospho-alpha-D-ribose 1-diphosphate. ATP + D-Ribose 5-phosphate <=> AMP + 5-Phospho-alpha-D-ribose 1-diphosphate (R01049, EC 2.7.6.1). Catalysed by ribose-phosphate pyrophosphokinase: swp_3897.
- 1-(5'-Phosphoribosyl)-5-amino-4-imidazolecarboxamide <=> 5-Amino-4-imidazolecarboxyamide. 1-(5'-Phosphoribosyl)-5-amino-4-imidazolecarboxamide + Diphosphate <=> 5-Amino-4-imidazolecarboxyamide + 5-Phospho-alpha-D-ribose 1-diphosphate (R04378, EC 2.4.2.7). Catalysed by adenine phosphoribosyltransferase: swp_1715.
- AMP => Adenine. AMP + H2O <=> Adenine + D-Ribose 5-phosphate (R00182, EC 3.2.2.4). Catalysed by pyrimidine/purine-5'-nucleotide nucleosidase: swp_3667.
- Hypoxanthine => IMP. IMP + Diphosphate <=> Hypoxanthine + 5-Phospho-alpha-D-ribose 1-diphosphate (R01132, EC 2.4.2.8). Catalysed by hypoxanthine phosphoribosyltransferase: swp_4397.
- Adenine <=> Deoxyadenosine. Deoxyadenosine + Orthophosphate <=> Adenine + 2-Deoxy-D-ribose 1-phosphate (R02557, EC 2.4.2.1). Catalysed by purine-nucleoside phosphorylase: swp_0461, swp_1232, swp_4435.
- dAMP <=> dADP. ATP + dAMP <=> ADP + dADP (R01547, EC 2.7.4.3). Catalysed by adenylate kinase: swp_1735.
- dAMP <=> Deoxyadenosine. dAMP + H2O <=> Deoxyadenosine + Orthophosphate (R02088, EC 3.1.3.5, 3.1.3.89). Catalysed by 5'-nucleotidase: swp_1445, swp_2520; 5'/3'-nucleotidase: swp_1361; 5'-deoxynucleotidase: swp_2620; 5'-nucleotidase / UDP-sugar diphosphatase: swp_2845, swp_4438.
- Deoxyadenosine => Deoxyinosine. Deoxyadenosine + H2O <=> Deoxyinosine + Ammonia (R02556, EC 3.5.4.4). Catalysed by adenosine deaminase: swp_4887.
- Deoxyinosine <=> Hypoxanthine. Deoxyinosine + Orthophosphate <=> Hypoxanthine + 2-Deoxy-D-ribose 1-phosphate (R02748, EC 2.4.2.1). Catalysed by purine-nucleoside phosphorylase: swp_0461, swp_1232, swp_4435.
- AMP <=> Adenine. AMP + Diphosphate <=> Adenine + 5-Phospho-alpha-D-ribose 1-diphosphate (R00190, EC 2.4.2.7). Catalysed by adenine phosphoribosyltransferase: swp_1715.
- Inosine <=> IMP. ATP + Inosine <=> ADP + IMP (R01131, EC 2.7.1.73). Catalysed by inosine kinase: swp_1737.
- Adenosine <=> Adenine. Adenosine + Orthophosphate <=> Adenine + alpha-D-Ribose 1-phosphate (R01561, EC 2.4.2.1). Catalysed by purine-nucleoside phosphorylase: swp_0461, swp_1232, swp_4435; purine-nucleoside/S-methyl-5'-thioadenosine phosphorylase / adenosine deaminase: swp_3939.
- Xanthine => Xanthosine 5'-phosphate. Xanthosine 5'-phosphate + Diphosphate <=> Xanthine + 5-Phospho-alpha-D-ribose 1-diphosphate (R02142, EC 2.4.2.8). Catalysed by hypoxanthine phosphoribosyltransferase: swp_4397.
- Xanthosine 5'-phosphate => Xanthosine. Xanthosine 5'-phosphate + H2O <=> Xanthosine + Orthophosphate (R02719, EC 3.1.3.5). Catalysed by 5'-nucleotidase: swp_1445, swp_2520; 5'/3'-nucleotidase: swp_1361; 5'-nucleotidase / UDP-sugar diphosphatase: swp_2845, swp_4438.
- Xanthosine <=> Xanthine. Xanthosine + Orthophosphate <=> Xanthine + alpha-D-Ribose 1-phosphate (R02297, EC 2.4.2.1). Catalysed by purine-nucleoside phosphorylase: swp_0461, swp_1232, swp_4435.
- P1,P4-Bis(5'-adenosyl)tetraphosphate => ADP. P1,P4-Bis(5'-adenosyl)tetraphosphate + H2O <=> 2 ADP (R00125, EC 3.6.1.41). Catalysed by bis(5'-nucleosyl)-tetraphosphatase (symmetrical): swp_4089.
- ATP => AMP. ATP + H2O <=> AMP + Diphosphate (R00087, EC 3.6.1.9). Catalysed by nucleoside triphosphate diphosphatase: swp_1354.
- ATP => 3',5'-Cyclic AMP. ATP <=> 3',5'-Cyclic AMP + Diphosphate (R00089, EC 4.6.1.1). Catalysed by adenylate cyclase: swp_3798; adenylate cyclase, class 1: swp_0403; adenylate cyclase, class 2: swp_4873.
- 3',5'-Cyclic AMP => AMP. 3',5'-Cyclic AMP + H2O <=> AMP (R00191, EC 3.1.4.53). Catalysed by 3',5'-cyclic-AMP phosphodiesterase: swp_0766.
- ATP => dATP. ATP + Formate <=> dATP + CO2 + H2O (R11634, EC 1.1.98.6). Catalysed by ribonucleoside-triphosphate reductase (formate): swp_3165.
- GMP <=> Guanosine. ATP + Guanosine <=> ADP + GMP (R01228, EC 2.7.1.73). Catalysed by inosine kinase: swp_1737.
- Guanine => GMP. GMP + Diphosphate <=> Guanine + 5-Phospho-alpha-D-ribose 1-diphosphate (R01229, EC 2.4.2.8). Catalysed by hypoxanthine phosphoribosyltransferase: swp_4397.
- dGTP => dGMP. dGTP + H2O <=> dGMP + Diphosphate (R01855, EC 3.6.1.-). Catalysed by XTP/dITP diphosphohydrolase: swp_3678.
- dGMP <=> Deoxyguanosine. dGMP + H2O <=> Deoxyguanosine + Orthophosphate (R01968, EC 3.1.3.5, 3.1.3.89). Catalysed by 5'-nucleotidase: swp_1445, swp_2520; 5'/3'-nucleotidase: swp_1361; 5'-deoxynucleotidase: swp_2620; 5'-nucleotidase / UDP-sugar diphosphatase: swp_2845, swp_4438.
- dGMP <=> dGDP. ATP + dGMP <=> ADP + dGDP (R02090, EC 2.7.4.8). Catalysed by guanylate kinase: swp_0321.
- N6-Succino-2-amino-2'-deoxyadenylate => dZMP. N6-Succino-2-amino-2'-deoxyadenylate <=> dZMP + Fumarate (R12851, EC 4.3.2.2). Catalysed by adenylosuccinate lyase: swp_1861.
- dZMP => dZDP. dZMP + ATP <=> dZDP + ADP (R12852, EC 2.7.4.8). Catalysed by guanylate kinase: swp_0321.
- dZDP => dZTP. dZDP + ATP <=> dZTP + ADP (R12853, EC 2.7.4.6). Catalysed by nucleoside-diphosphate kinase: swp_1704.
- Deoxyguanosine <=> Guanine. Deoxyguanosine + Orthophosphate <=> Guanine + 2-Deoxy-D-ribose 1-phosphate (R01969, EC 2.4.2.1). Catalysed by purine-nucleoside phosphorylase: swp_0461, swp_1232, swp_4435.
- dGTP => Deoxyguanosine. dGTP + H2O <=> Deoxyguanosine + Triphosphate (R01856, EC 3.1.5.1). Catalysed by dGTPase: swp_2621.
- GTP => GMP. GTP + H2O <=> GMP + Diphosphate (R00426, EC 3.6.1.9). Catalysed by nucleoside triphosphate diphosphatase: swp_1354.
- GTP => Guanosine 3'-diphosphate 5'-triphosphate. ATP + GTP <=> AMP + Guanosine 3'-diphosphate 5'-triphosphate (R00429, EC 2.7.6.5). Catalysed by GTP pyrophosphokinase: swp_1353; GTP diphosphokinase / guanosine-3',5'-bis(diphosphate) 3'-diphosphatase: swp_0319.
- Guanosine 3'-diphosphate 5'-triphosphate <=> Guanosine 3',5'-bis(diphosphate). Guanosine 3'-diphosphate 5'-triphosphate + H2O <=> Guanosine 3',5'-bis(diphosphate) + Orthophosphate (R03409, EC 3.6.1.11, 3.6.1.40). Catalysed by exopolyphosphatase / guanosine-5'-triphosphate,3'-diphosphate pyrophosphatase: swp_0436.
- Guanosine 3',5'-bis(diphosphate) <=> GDP. Guanosine 3',5'-bis(diphosphate) + H2O <=> GDP + Diphosphate (R00336, EC 3.1.7.2). Catalysed by GTP diphosphokinase / guanosine-3',5'-bis(diphosphate) 3'-diphosphatase: swp_0319.
- GTP => 3',5'-Cyclic GMP. GTP <=> 3',5'-Cyclic GMP + Diphosphate (R00434, EC 4.6.1.1). Catalysed by adenylate cyclase: swp_3798; adenylate cyclase, class 1: swp_0403; adenylate cyclase, class 2: swp_4873.
- GTP => dGTP. GTP + Formate <=> dGTP + CO2 + H2O (R11633, EC 1.1.98.6). Catalysed by ribonucleoside-triphosphate reductase (formate): swp_3165.
- ITP => IDP. ITP + H2O <=> IDP + Orthophosphate (R00719, EC 3.6.1.73). Catalysed by inosine/xanthosine triphosphatase: swp_4264.
- IDP <=> ITP. ATP + IDP <=> ADP + ITP (R00722, EC 2.7.4.6). Catalysed by nucleoside-diphosphate kinase: swp_1704.
- ITP => IMP. ITP + H2O <=> IMP + Diphosphate (R00720, EC 3.6.1.66). Catalysed by XTP/dITP diphosphohydrolase: swp_3678; nucleoside triphosphate diphosphatase: swp_1354.
- ADP-ribose => D-Ribose 5-phosphate. ADP-ribose + H2O <=> AMP + D-Ribose 5-phosphate (R01054, EC 3.6.1.13, 3.6.1.-). Catalysed by ADP-ribose diphosphatase: swp_0764; ADP compounds hydrolase: swp_0199.
- alpha-D-Ribose 1-phosphate <=> D-Ribose 5-phosphate (R01057, EC 5.4.2.2, 5.4.2.7). Catalysed by phosphoglucomutase: swp_2609; phosphopentomutase: swp_1231.
- XTP => Xanthosine 5'-phosphate. XTP + H2O <=> Xanthosine 5'-phosphate + Diphosphate (R02720, EC 3.6.1.66). Catalysed by XTP/dITP diphosphohydrolase: swp_3678.
- dIDP <=> dITP. ATP + dIDP <=> ADP + dITP (R03530, EC 2.7.4.6). Catalysed by nucleoside-diphosphate kinase: swp_1704.
- dITP => 2'-Deoxyinosine 5'-phosphate. dITP + H2O <=> 2'-Deoxyinosine 5'-phosphate + Diphosphate (R03531, EC 3.6.1.66). Catalysed by XTP/dITP diphosphohydrolase: swp_3678.
- 2',3'-Cyclic AMP => 3'-AMP. 2',3'-Cyclic AMP + H2O <=> 3'-AMP (R03537, EC 3.1.4.16). Catalysed by 2',3'-cyclic-nucleotide 2'-phosphodiesterase / 3'-nucleotidase: swp_2972.
- 3'-AMP => Adenosine. 3'-AMP + H2O <=> Adenosine + Orthophosphate (R01562, EC 3.1.3.6). Catalysed by 2',3'-cyclic-nucleotide 2'-phosphodiesterase / 3'-nucleotidase: swp_2972; 5'/3'-nucleotidase: swp_1361.
- 2',3'-Cyclic GMP => Guanosine 3'-phosphate. 2',3'-Cyclic GMP + H2O <=> Guanosine 3'-phosphate (R05135, EC 3.1.4.16). Catalysed by 2',3'-cyclic-nucleotide 2'-phosphodiesterase / 3'-nucleotidase: swp_2972.
- Guanosine 3'-phosphate => Guanosine. Guanosine 3'-phosphate + H2O <=> Guanosine + Orthophosphate (R02148, EC 3.1.3.6). Catalysed by 2',3'-cyclic-nucleotide 2'-phosphodiesterase / 3'-nucleotidase: swp_2972; 5'/3'-nucleotidase: swp_1361.
- Sulfate => Adenylyl sulfate. ATP + Sulfate <=> Diphosphate + Adenylyl sulfate (R00529, EC 2.7.7.4). Catalysed by sulfate adenylyltransferase subunit 1: swp_1589, swp_4057; sulfate adenylyltransferase subunit 2: swp_1588, swp_4058.
- Adenylyl sulfate => 3'-Phosphoadenylyl sulfate. ATP + Adenylyl sulfate <=> ADP + 3'-Phosphoadenylyl sulfate (R00509, EC 2.7.1.25). Catalysed by adenylylsulfate kinase: swp_1592, swp_4055.

This pathway is Purine metabolism - Shewanella piezotolerans.
KEGG pathway swp00230
Class: Metabolism > Nucleotide metabolism

Modules complete in this genome
- Adenine ribonucleotide biosynthesis, IMP => ADP,ATP (M00049)
- Guanine ribonucleotide biosynthesis, IMP => GDP,GTP (M00050)
- Deoxyribonucleotide biosynthesis, ADP/GDP/CDP/UDP => dATP/dGTP/dCTP/dUTP (M00053)
- PRPP biosynthesis, ribose-5P => PRPP (M00005)
